Cell cycle organisation > mitosis and meiosis > chromosome segregation > kinetochore proteins > NDC80 outer kinetochore complex > component MUN/SPC24
Medicago truncatula, MapMan bin assignment (PLAZA 5.0)

Identifier: 13.3.2.3.2.4
Parent bin: Cell cycle organisation > mitosis and meiosis > chromosome segregation > kinetochore proteins > NDC80 outer kinetochore complex

Genes assigned to this bin (2):
- Medtr1g100900
- Medtr7g069890
